Methane metabolism - Rhizobium rosettiformans
KEGG pathway rros00680
Organism: Rhizobium rosettiformans (Prokaryotes > Bacteria > Alphaproteobacteria > Rhizobium)
Genes are placed on KEGG's reference pathway by orthology. The organism may not use every step.
Class: Metabolism > Energy metabolism

Methane is metabolized principally by methanotrophs and methanogens in the global carbon cycle. Methanotrophs consume methane as the only source of carbon, while methanogens produce methane as a metabolic byproduct. Methylotrophs, which are microorganisms that can obtain energy for growth by oxidizing one-carbon compounds, such as methanol and methane, are situated between methanotrophs and methanogens. Methanogens can obtain energy for growth by converting a limited number of substrates to methane under anaerobic conditions. Three types of methanogenic pathways are known: CO2 to methane, methanol to methane, and acetate to methane. Methanogens use 2-mercaptoethanesulfonate (CoM; coenzyme M) as the terminal methyl carrier in methanogenesis and have four enzymes for CoM biosynthesis. Coenzyme B-Coenzyme M heterodisulfide reductase (Hdr), requiring for the final reaction steps of methanogenic pathway, is divided into two types: cytoplasmic HdrABC in most methanogens and membrane-bound HdrED in Methanosarcina species. In methanotrophs and methyltrophs methane is oxidized to form formaldehyde, which is at the diverging point for further oxidation to CO2 for energy source and assimilation for biosynthesis. There are three pathways that convert formaldehyde to C2 or C3 compounds: serine pathway, ribulose monophosphate pathway, and xylulose monophosphate pathway. The first two pathways are found in prokaryotes and the third is found in yeast. As a special case of methylotrophs, various amines can be used as carbon sources in trimethylamine metabolism.

## Serine biosynthesis, glycerate-3P => serine (module M00020, complete in this genome)
1. 3-Phospho-D-glycerate => 3-Phosphonooxypyruvate. 3-Phospho-D-glycerate + NAD+ <=> 3-Phosphonooxypyruvate + NADH + H+ (R01513, EC 1.1.1.95). Catalysed by D-3-phosphoglycerate dehydrogenase / 2-oxoglutarate reductase: D4A92_00600.
2. 3-Phosphonooxypyruvate => O-Phospho-L-serine. O-Phospho-L-serine + 2-Oxoglutarate <=> 3-Phosphonooxypyruvate + L-Glutamate (R04173, EC 2.6.1.52). Catalysed by phosphoserine aminotransferase: D4A92_00605.
3. O-Phospho-L-serine => L-Serine. O-Phospho-L-serine + H2O <=> L-Serine + Orthophosphate (R00582, EC 3.1.3.3). Catalysed by phosphoserine phosphatase: serB (D4A92_18990).

## Formaldehyde assimilation, serine pathway (module M00346, partly present)
1. Glycine => L-Serine. 5,10-Methylenetetrahydrofolate + Glycine + H2O <=> Tetrahydrofolate + L-Serine (R00945, EC 2.1.2.1). Catalysed by glycine hydroxymethyltransferase: D4A92_14815.
2. L-Serine => Hydroxypyruvate. Reaction R00588. No gene is listed for this step.
3. Hydroxypyruvate => D-Glycerate. D-Glycerate + NAD+ <=> Hydroxypyruvate + NADH + H+ (R01388, EC 1.1.1.29). Catalysed by glycerate dehydrogenase: D4A92_01900.
4. D-Glycerate => 2-Phospho-D-glycerate. D-Glycerate + ATP <=> 2-Phospho-D-glycerate + ADP (R08572, EC 2.7.1.165). Catalysed by glycerate 2-kinase: D4A92_03980.
5. 2-Phospho-D-glycerate <=> Phosphoenolpyruvate. 2-Phospho-D-glycerate <=> Phosphoenolpyruvate + H2O (R00658, EC 4.2.1.11). Catalysed by enolase 1/2/3: D4A92_17140.
6. Phosphoenolpyruvate => Oxaloacetate. Reaction R00345. No gene is listed for this step.
7. Oxaloacetate => (S)-Malate. (S)-Malate + NAD+ <=> Oxaloacetate + NADH + H+ (R00342, EC 1.1.1.37). Catalysed by malate dehydrogenase: mdh (D4A92_04775).
8. (S)-Malate => L-Malyl-CoA. Reaction R01256. No gene is listed for this step.
9. L-Malyl-CoA => Glyoxylate. Reaction R00473. No gene is listed for this step.
10. Glyoxylate => Glycine. Reaction R00588. No gene is listed for this step.

## Further reactions
- Acetate <=> Acetyl phosphate. ATP + Acetate <=> ADP + Acetyl phosphate (R00315, EC 2.7.2.1). Catalysed by acetate kinase: D4A92_01705.
- Acetyl phosphate <=> Acetyl-CoA. Acetyl-CoA + Orthophosphate <=> CoA + Acetyl phosphate (R00230, EC 2.3.1.8). Catalysed by phosphate acetyltransferase: D4A92_01700.
- Acetate <=> Acetyl-CoA. ATP + Acetate + CoA <=> AMP + Diphosphate + Acetyl-CoA (R00235, EC 6.2.1.1). Catalysed by acetyl-CoA synthetase: D4A92_04195, acs (D4A92_05925).
- (2R)-3-Sulfolactate => 3-Sulfopyruvate. (2R)-3-Sulfolactate + NAD+ <=> 3-Sulfopyruvate + NADH + H+ (R07136, EC 1.1.1.37). Catalysed by malate dehydrogenase: mdh.
- Trimethylamine => 2-(Methylthio)ethanesulfonate. Trimethylamine + Coenzyme M <=> 2-(Methylthio)ethanesulfonate + Dimethylamine (R09124, EC 2.1.1.250). Catalysed by trimethylamine---corrinoid protein Co-methyltransferase: D4A92_11585, D4A92_17610, D4A92_21150.
- Glycerone phosphate <=> D-Fructose 1,6-bisphosphate. D-Fructose 1,6-bisphosphate <=> Glycerone phosphate + D-Glyceraldehyde 3-phosphate (R01068, EC 4.1.2.13). Catalysed by fructose-bisphosphate aldolase, class I: D4A92_00785.
- D-Fructose 6-phosphate => D-Fructose 1,6-bisphosphate. ATP + D-Fructose 6-phosphate <=> ADP + D-Fructose 1,6-bisphosphate (R00756, EC 2.7.1.11). Catalysed by 6-phosphofructokinase 2: D4A92_03540.
- L-Serine => 5,10-Methylenetetrahydromethanopterin. L-Serine + 5,6,7,8-Tetrahydromethanopterin <=> 5,10-Methylenetetrahydromethanopterin + Glycine + H2O (R09099, EC 2.1.2.1). Catalysed by glycine hydroxymethyltransferase: D4A92_14815.
- 2-Phospho-D-glycerate <=> 3-Phospho-D-glycerate (R01518, EC 5.4.2.11). Catalysed by 2,3-bisphosphoglycerate-dependent phosphoglycerate mutase: D4A92_07325; 2,3-bisphosphoglycerate-dependent phosphoglycerate mutase: D4A92_17705.
- Formate => CO2. Formate + NAD+ <=> H+ + CO2 + NADH (R00519, EC 1.17.1.9). Catalysed by formate dehydrogenase major subunit: D4A92_04625; formate dehydrogenase iron-sulfur subunit: D4A92_04630; formate dehydrogenase subunit delta: D4A92_04615; formate dehydrogenase subunit gamma: D4A92_04635.
- Pyruvate => Phosphoenolpyruvate. ATP + Pyruvate + H2O <=> AMP + Phosphoenolpyruvate + Orthophosphate (R00199, EC 2.7.9.2). Catalysed by pyruvate, water dikinase: D4A92_07695.
- S-(Hydroxymethyl)glutathione => S-Formylglutathione. S-(Hydroxymethyl)glutathione + NAD+ <=> S-Formylglutathione + NADH + H+ (R06983, EC 1.1.1.284). Catalysed by S-(hydroxymethyl)glutathione dehydrogenase / alcohol dehydrogenase: D4A92_17900.
- S-Formylglutathione => Formate. S-Formylglutathione + H2O <=> Formate + Glutathione (R00527, EC 3.1.2.12). Catalysed by S-formylglutathione hydrolase: fghA (D4A92_17925).
- Methylamine => N-Methyl-L-glutamate. Methylamine + L-Glutamate <=> Ammonia + N-Methyl-L-glutamate (R01586, EC 2.1.1.21). Catalysed by methylamine---glutamate N-methyltransferase subunit A: D4A92_02860; methylamine---glutamate N-methyltransferase subunit B: D4A92_02865; methylamine---glutamate N-methyltransferase subunit C: D4A92_02870.
- N-Methyl-L-glutamate => Formaldehyde. N-Methyl-L-glutamate + Acceptor + H2O <=> L-Glutamate + Formaldehyde + Reduced acceptor (R00609, EC 1.5.99.5). Catalysed by methylglutamate dehydrogenase subunit A: D4A92_00035; methylglutamate dehydrogenase subunit B: D4A92_00030; methylglutamate dehydrogenase subunit C: D4A92_00025; methylglutamate dehydrogenase subunit D: D4A92_00020.

## Compounds on the reference map, across all species
CO2; Pyruvate; Acetyl-CoA; Acetate; Oxaloacetate; Glycine; Glyoxylate; Formate; L-Serine; Formaldehyde; Phosphoenolpyruvate; L-Tyrosine; D-Fructose 6-phosphate; Tetrahydrofolate; Glycerone phosphate; D-Glyceraldehyde 3-phosphate; Methanol; 5,10-Methylenetetrahydrofolate; (S)-Malate; Hydroxypyruvate; Glycerone; 3-Phospho-D-glycerate; D-Ribulose 5-phosphate; Methylamine; Acetyl phosphate; D-Xylulose 5-phosphate; CO; D-Glycerate; 2-Oxoadipate; D-Fructose 1,6-bisphosphate; Tyramine; Dimethylamine; Trimethylamine; Sulfoacetaldehyde; 2-Phospho-D-glycerate; Methanofuran; Coenzyme F420; Formylmethanofuran; O-Phospho-L-serine; S-Formylglutathione; N-Methyl-L-glutamate; Reduced coenzyme F420; Trimethylamine N-oxide; 5,6,7,8-Tetrahydromethanopterin; 5-Formyl-5,6,7,8-tetrahydromethanopterin; Methane; 3-Phosphonooxypyruvate; Coenzyme M; 2-(Methylthio)ethanesulfonate; 5,10-Methenyltetrahydromethanopterin; L-Malyl-CoA; 5,10-Methylenetetrahydromethanopterin; 5-Methyl-5,6,7,8-tetrahydromethanopterin; Coenzyme B; 5-Amino-6-(1-D-ribitylamino)uracil; Coenzyme M 7-mercaptoheptanoylthreonine-phosphate heterodisulfide; 3-Sulfopyruvate; D-arabino-Hex-3-ulose 6-phosphate; (2R)-O-Phospho-3-sulfolactate; (2R)-3-Sulfolactate; S-(Hydroxymethyl)glutathione; (R)-(Homo)2-citrate; 2-Oxopimelate; 2-Oxosuberate; 7-Oxoheptanoic acid; 7-Mercaptoheptanoic acid; 7-Mercaptoheptanoylthreonine; (-)-threo-Iso(homo)2-citrate; (R)-(Homo)3-citrate; (-)-threo-Iso(homo)3-citrate; 5-Methyl-H4SPT; Tetrahydrosarcinapterin; Coenzyme F420-3; Coenzyme F420-1; Coenzyme F420-0; 7,8-Didemethyl-8-hydroxy-5-deazariboflavin; (2S)-Lactyl-2-diphospho-5'-guanosine; (2S)-2-Phospholactate; cis-(Homo)2-aconitate; cis-(Homo)3-aconitate; gamma-Glutamyltyramine; (5-Formylfuran-3-yl)methyl phosphate; [5-(Aminomethyl)furan-3-yl]methyl phosphate; [5-(Aminomethyl)furan-3-yl]methyl diphosphate; (4-{4-[2-(gamma-L-Glutamylamino)ethyl]phenoxymethyl}furan-2-yl)methanamine; 5-Amino-5-(4-hydroxybenzyl)-6-(D-ribitylimino)-5,6-dihydrouracil; Dehydro coenzyme F420-0; Enolpyruvoyl-2-diphospho-5'-guanosine

## Modules complete in this genome
- Serine biosynthesis, glycerate-3P => serine (M00020)

## Related pathways
- Glycolysis / Gluconeogenesis; Pentose phosphate pathway; Glycine, serine and threonine metabolism; Lysine biosynthesis; Glyoxylate and dicarboxylate metabolism; Other carbon fixation pathways; Riboflavin metabolism; Folate biosynthesis; Nitrogen metabolism; Sulfur metabolism
